Phosphatidylethanolamine biosynthesis in Ralstonia insidiosa

Class: Phospholipid metabolism. Proteins placed by automatic annotation (unreviewed entries).

Sub-pathway: phosphatidylethanolamine from CDP-diacylglycerol
Step 2 of 2: phosphatidylserine decarboxylase (EC 4.1.1.65). Genes: psd (A9Y76_05010, A0A191ZUP7)
  a 1,2-diacyl-sn-glycero-3-phospho-L-serine + H(+) = a 1,2-diacyl-sn-glycero-3-phosphoethanolamine + CO2 [RHEA:20828]
